A KEGG organism pathway
Organism: Lentibacter algarum (Prokaryotes > Bacteria > Alphaproteobacteria > Lentibacter)
Projected from a reference pathway through KEGG orthologs, so not all of it need apply to this organism.

Reaction sequence 1
1. L-Glutamate => N-Acetyl-L-glutamate. Acetyl-CoA + L-Glutamate <=> CoA + N-Acetyl-L-glutamate (R00259, EC 2.3.1.1). Catalysed by glutamate N-acetyltransferase / amino-acid N-acetyltransferase: argJ (LentiSH36_02880).
2. N-Acetyl-L-glutamate => N-Acetyl-L-glutamate 5-phosphate. ATP + N-Acetyl-L-glutamate <=> ADP + N-Acetyl-L-glutamate 5-phosphate (R02649, EC 2.7.2.8). Catalysed by acetylglutamate kinase: LentiSH36_02141.
3. N-Acetyl-L-glutamate 5-phosphate => N-Acetyl-L-glutamate 5-semialdehyde. N-Acetyl-L-glutamate 5-semialdehyde + Orthophosphate + NADP+ <=> N-Acetyl-L-glutamate 5-phosphate + NADPH + H+ (R03443, EC 1.2.1.38). Catalysed by N-acetyl-gamma-glutamyl-phosphate reductase: argC (LentiSH36_01145).
4. N-Acetyl-L-glutamate 5-semialdehyde => N-Acetylornithine. N-Acetylornithine + 2-Oxoglutarate <=> N-Acetyl-L-glutamate 5-semialdehyde + L-Glutamate (R02283, EC 2.6.1.11). Catalysed by acetylornithine/N-succinyldiaminopimelate aminotransferase: argD (LentiSH36_00113).
5. N-Acetylornithine => L-Ornithine. N-Acetylornithine + H2O <=> Acetate + L-Ornithine (R00669, EC 3.5.1.16). Catalysed by acetylornithine deacetylase: argE2 (LentiSH36_00946), argE1_2 (LentiSH36_02683). Alternatively: N-Acetylornithine + L-Glutamate <=> L-Ornithine + N-Acetyl-L-glutamate (R02282, EC 2.3.1.35). Catalysed by glutamate N-acetyltransferase / amino-acid N-acetyltransferase: argJ.

Reaction sequence 2
1. Carbamoyl phosphate + L-Ornithine => L-Citrulline. Carbamoyl phosphate + L-Ornithine <=> Orthophosphate + L-Citrulline (R01398, EC 2.1.3.3). Catalysed by ornithine carbamoyltransferase: argF (LentiSH36_00114).
2. L-Citrulline + L-Aspartate => N-(L-Arginino)succinate. ATP + L-Citrulline + L-Aspartate <=> AMP + Diphosphate + N-(L-Arginino)succinate (R01954, EC 6.3.4.5). Catalysed by argininosuccinate synthase: argG (LentiSH36_02905).
3. N-(L-Arginino)succinate => L-Arginine + Fumarate. N-(L-Arginino)succinate <=> Fumarate + L-Arginine (R01086, EC 4.3.2.1). Catalysed by argininosuccinate lyase: argH (LentiSH36_00582).

Reaction sequence 3 (genes listed for only part of it)
1. Ammonia => L-Glutamine. ATP + L-Glutamate + Ammonia <=> ADP + Orthophosphate + L-Glutamine (R00253, EC 6.3.1.2). Catalysed by glutamine synthetase: puuA2_1 (LentiSH36_00898), glnA (LentiSH36_01523), puuA2_2 (LentiSH36_01609), puuA1 (LentiSH36_01611).
2. L-Glutamine => Carbamoyl phosphate. 2 ATP + L-Glutamine + HCO3- + H2O <=> 2 ADP + Orthophosphate + L-Glutamate + Carbamoyl phosphate (R00575, EC 6.3.5.5). Catalysed by carbamoyl-phosphate synthase large subunit: carB (LentiSH36_00073); carbamoyl-phosphate synthase small subunit: carA (LentiSH36_00698).
3. Carbamoyl phosphate => L-Citrulline. Reaction R01398 (argF), as in step 1 of reaction sequence 2.
4. L-Citrulline => N-(L-Arginino)succinate. Reaction R01954 (argG), as in step 2 of reaction sequence 2.
5. N-(L-Arginino)succinate => L-Arginine. Reaction R01086 (argH), as in step 3 of reaction sequence 2.
6. L-Arginine => CO2 + Ammonia. Reaction R13308. No gene is listed for this step.

Further reactions
N-Acetyl-L-citrulline => L-Citrulline. N-Acetyl-L-citrulline + H2O <=> Acetate + L-Citrulline (R09107, EC 3.5.1.16). Catalysed by acetylornithine deacetylase: argE2, argE1_2.
L-Arginine => L-Ornithine + Urea. L-Arginine + H2O <=> L-Ornithine + Urea (R00551, EC 3.5.3.1). Catalysed by arginase: arcA (LentiSH36_01384).
L-Glutamate <=> Ammonia. L-Glutamate + NAD+ + H2O <=> 2-Oxoglutarate + Ammonia + NADH + H+ (R00243, EC 1.4.1.3). Catalysed by glutamate dehydrogenase (NAD(P)+): gluD (LentiSH36_00335).
L-Glutamate <=> Ammonia. L-Glutamate + NADP+ + H2O <=> 2-Oxoglutarate + Ammonia + NADPH + H+ (R00248, EC 1.4.1.3). Catalysed by glutamate dehydrogenase (NAD(P)+): gluD.
L-Glutamine => Ammonia. L-Glutamine + H2O <=> L-Glutamate + Ammonia (R00256, EC 3.5.1.2, 6.3.5.5). Catalysed by carbamoyl-phosphate synthase large subunit: carB; carbamoyl-phosphate synthase small subunit: carA; phosphoribosylformylglycinamidine synthase subunit PurQ / glutaminase: purQ (LentiSH36_01101).
Urea-1-carboxylate => CO2. Urea-1-carboxylate + H2O <=> 2 CO2 + 2 Ammonia (R00005, EC 3.5.1.54). Catalysed by allophanate hydrolase: LentiSH36_02104, LentiSH36_02644.
Urea => Ammonia + HCO3-. Urea + 2 H2O <=> HCO3- + 2 Ammonia (R13420, EC 3.5.1.5). Catalysed by urease subunit alpha: ureC (LentiSH36_00171); urease subunit beta: ureB (LentiSH36_00172); urease subunit gamma: ureA (LentiSH36_00174).
2-Oxoglutarate => L-Glutamate. L-Aspartate + 2-Oxoglutarate <=> Oxaloacetate + L-Glutamate (R00355, EC 2.6.1.1). Catalysed by aspartate aminotransferase: aatA (LentiSH36_00868).

The pathway described above: Arginine biosynthesis - Lentibacter algarum
KEGG pathway lalg00220
Class: Metabolism > Amino acid metabolism

Modules complete in this genome
Ornithine biosynthesis, glutamate => ornithine (M00028)
Arginine biosynthesis, ornithine => arginine (M00844)
